A KEGG organism pathway
Organism: Clostridium caseinilyticum (Prokaryotes > Bacteria > Clostridia > Clostridium)
Genes are placed on KEGG's reference pathway by orthology. The organism may not use every step.
Only part of this genome's gene assignments is listed here.

Reaction sequence 1 (genes listed for only part of it)
1) D-Ribulose 5-phosphate + Formaldehyde => D-arabino-Hex-3-ulose 6-phosphate. Reaction R05338.
2) D-arabino-Hex-3-ulose 6-phosphate => D-Fructose 6-phosphate. Reaction R05339.
3) D-Fructose 6-phosphate => D-Fructose 1,6-bisphosphate. ATP + D-Fructose 6-phosphate <=> ADP + D-Fructose 1,6-bisphosphate (R00756, EC 2.7.1.11). Catalysed by 6-phosphofructokinase 1: pfkA (ACFLKC_16235).
4) D-Fructose 1,6-bisphosphate <=> D-Glyceraldehyde 3-phosphate. D-Fructose 1,6-bisphosphate <=> Glycerone phosphate + D-Glyceraldehyde 3-phosphate (R01068, EC 4.1.2.13). Catalysed by fructose-bisphosphate aldolase, class II: fba (ACFLKC_00795).

Further reactions
* Glycine => L-Serine. 5,10-Methylenetetrahydrofolate + Glycine + H2O <=> Tetrahydrofolate + L-Serine (R00945, EC 2.1.2.1). Catalysed by glycine hydroxymethyltransferase: glyA (ACFLKC_11600).
* 2-Phospho-D-glycerate <=> Phosphoenolpyruvate. 2-Phospho-D-glycerate <=> Phosphoenolpyruvate + H2O (R00658, EC 4.2.1.11). Catalysed by enolase 1/2/3: eno (ACFLKC_01115).
* Acetyl phosphate <=> Acetyl-CoA. Acetyl-CoA + Orthophosphate <=> CoA + Acetyl phosphate (R00230, EC 2.3.1.8). Catalysed by phosphate acetyltransferase: pta (ACFLKC_11070).
* (2R)-O-Phospho-3-sulfolactate => (2R)-3-Sulfolactate. (2R)-O-Phospho-3-sulfolactate + H2O <=> (2R)-3-Sulfolactate + Orthophosphate (R05789, EC 3.1.3.71). Catalysed by 2-phosphosulfolactate phosphatase: ACFLKC_17275.
* D-Fructose 1,6-bisphosphate => D-Fructose 6-phosphate. D-Fructose 1,6-bisphosphate + H2O <=> D-Fructose 6-phosphate + Orthophosphate (R00762, EC 3.1.3.11). Catalysed by fructose-1,6-bisphosphatase II: glpX (ACFLKC_11675).
* CO2 <=> CO. CO + H2O + 2 Oxidized ferredoxin <=> CO2 + 2 Reduced ferredoxin + 2 H+ (R07157, EC 1.2.7.4). Catalysed by anaerobic carbon-monoxide dehydrogenase catalytic subunit: cooS (ACFLKC_06215), cooS (ACFLKC_07405).
* L-Serine => 5,10-Methylenetetrahydromethanopterin. L-Serine + 5,6,7,8-Tetrahydromethanopterin <=> 5,10-Methylenetetrahydromethanopterin + Glycine + H2O (R09099, EC 2.1.2.1). Catalysed by glycine hydroxymethyltransferase: glyA.
* 2-Phospho-D-glycerate <=> 3-Phospho-D-glycerate (R01518, EC 5.4.2.12). Catalysed by 2,3-bisphosphoglycerate-independent phosphoglycerate mutase: gpmI (ACFLKC_01110).

Name of this pathway: Methane metabolism - Clostridium caseinilyticum
KEGG pathway ccak00680
Class: Metabolism > Energy metabolism
